Organism: Prodigiosinella LS101, genome GCF_030388725.1 (Gammaproteobacteria); 11 of 14 orthologous groups of one pathway present.

- GlnS, Glutamyl-tRNA synthetase (COG0008; EC 6.1.1.17): PCO85_RS07215 (WP_290182184.1, 552 aa), PCO85_RS16800 (WP_290180153.1, 471 aa), PCO85_RS16965 (WP_290180183.1, 302 aa)
  tRNA(Glu) + L-glutamate + ATP = L-glutamyl-tRNA(Glu) + AMP + diphosphate
- HemL, Glutamate-1-semialdehyde aminotransferase (COG0001; EC 5.4.3.8): PCO85_RS16935 (WP_290180177.1, 426 aa)
  (S)-4-amino-5-oxopentanoate = 5-aminolevulinate
- HemB, Delta-aminolevulinic acid dehydratase (porphobilinogen synthase) (COG0113; EC 4.2.1.24): PCO85_RS00275 (WP_290181114.1, 335 aa), PCO85_RS01245 (WP_290181275.1, 340 aa)
  2 5-aminolevulinate = porphobilinogen + 2 H2O + H(+)
- HemC, Porphobilinogen deaminase (COG0181; EC 2.5.1.61): PCO85_RS21455 (WP_290180864.1, 312 aa)
  4 porphobilinogen + H2O = hydroxymethylbilane + 4 NH4(+)
- HemD, Uroporphyrinogen-III synthase (COG1587; EC 4.2.1.75): PCO85_RS21460 (WP_290180865.1, 246 aa)
  hydroxymethylbilane = uroporphyrinogen III + H2O
- HemE, Uroporphyrinogen-III decarboxylase (COG0407; EC 4.1.1.37): PCO85_RS01455 (WP_290181298.1, 356 aa)
  uroporphyrinogen III + 4 H(+) = coproporphyrinogen III + 4 CO2
- HemF, Coproporphyrinogen III oxidase, oxygen-dependent (COG0408; EC 1.3.3.3): PCO85_RS04410 (WP_290181720.1, 311 aa)
  coproporphyrinogen III + O2 + 2 H(+) = protoporphyrinogen IX + 2 CO2 + 2 H2O
- HemN, Coproporphyrinogen III oxidase, SAM-dependent (COG0635; EC 1.3.98.3): PCO85_RS00120 (WP_290181092.1, 457 aa)
  coproporphyrinogen III + 2 S-adenosyl-L-methionine = protoporphyrinogen IX + 2 5'-deoxyadenosine + 2 L-methionine + 2 CO2
- FldA, Protoporphyrinogen IX dehydrogenase (menaquionone) (COG0716; EC 1.3.5.3): PCO85_RS00005 (WP_021013773.1, 147 aa), PCO85_RS03735 (WP_290181612.1, 172 aa), PCO85_RS05975 (WP_290181971.1, 152 aa), PCO85_RS07225 (WP_290182186.1, 175 aa), PCO85_RS20140 (WP_290180685.1, 176 aa)
  protoporphyrinogen IX + 3 a quinone = protoporphyrin IX + 3 a quinol
- HemH, Protoheme ferro-lyase (ferrochelatase) (COG0276; EC 4.99.1.1): PCO85_RS06660 (WP_290182081.1, 320 aa)
- CysG2, Siroheme synthase (precorrin-2 oxidase/ferrochelatase domain) (COG1648; EC 1.3.1.76): PCO85_RS18170 (WP_290180387.1, 475 aa)
  precorrin-2 + NAD(+) = sirohydrochlorin + NADH + 2 H(+)
Not found in this genome: HemA (COG0373), HemY (COG1232), HemJ (COG1981)

Pathway or system: Heme biosynthesis.
